L-phenylalanine degradation in Kangiella sediminilitoris

Class: Amino-acid degradation. Proteins placed by automatic annotation (unreviewed entries).

Sub-pathway: acetoacetate and fumarate from L-phenylalanine
Step 1 of 6: phenylalanine 4-monooxygenase (EC 1.14.16.1). Genes: KS2013_1122 (A0A1B3BAL3)
  (6R)-L-erythro-5,6,7,8-tetrahydrobiopterin + L-phenylalanine + O2 = (4aS,6R)-4a-hydroxy-L-erythro-5,6,7,8-tetrahydrobiopterin + L-tyrosine [RHEA:20273]
